Cholesterol biosynthesis in Porcisia hertigi

Class: Steroid biosynthesis. Proteins placed by automatic annotation (unreviewed entries).

Member: diphosphomevalonate decarboxylase (EC 4.1.1.33). Genes: JKF63_06485 (A0A836IVC2)
  (R)-5-diphosphomevalonate + ATP = isopentenyl diphosphate + ADP + CO2 + phosphate [RHEA:23732]
